# Terpenoid backbone biosynthesis - Methanomethylovorans hollandica
KEGG pathway mhz00900
Organism: Methanomethylovorans hollandica (Prokaryotes > Archaea > Methanobacteriota > Methanomethylovorans)
Derived from the reference map by orthology, which does not show that the pathway is active here.
Class: Metabolism > Metabolism of terpenoids and polyketides

C5 isoprenoid biosynthesis, mevalonate pathway, archaea (module M00849, complete in this genome)
Step 1: Acetyl-CoA <=> Acetoacetyl-CoA. 2 Acetyl-CoA <=> CoA + Acetoacetyl-CoA (R00238, EC 2.3.1.9). Catalysed by acetyl-CoA C-acetyltransferase: Metho_2374.
Step 2: Acetoacetyl-CoA + Acetyl-CoA => (S)-3-Hydroxy-3-methylglutaryl-CoA. (S)-3-Hydroxy-3-methylglutaryl-CoA + CoA <=> Acetyl-CoA + H2O + Acetoacetyl-CoA (R01978, EC 2.3.3.10). Catalysed by hydroxymethylglutaryl-CoA synthase: Metho_2375.
Step 3: (S)-3-Hydroxy-3-methylglutaryl-CoA => (R)-Mevalonate. (R)-Mevalonate + CoA + 2 NADP+ <=> (S)-3-Hydroxy-3-methylglutaryl-CoA + 2 NADPH + 2 H+ (R02082, EC 1.1.1.34). Catalysed by hydroxymethylglutaryl-CoA reductase (NADPH): Metho_0696.
Step 4: (R)-Mevalonate => (R)-5-Phosphomevalonate. ATP + (R)-Mevalonate <=> ADP + (R)-5-Phosphomevalonate (R02245, EC 2.7.1.36). Catalysed by mevalonate kinase: Metho_1635.
Step 5: (R)-5-Phosphomevalonate => trans-Anhydromevalonate 5-phosphate. (R)-5-Phosphomevalonate <=> trans-Anhydromevalonate 5-phosphate + H2O (R12894, EC 4.2.1.182). Catalysed by phosphomecalonate degydratase small subunit: Metho_2164; phosphomecalonate degydratase large subunit: Metho_2163.
Step 6: trans-Anhydromevalonate 5-phosphate => Isopentenyl phosphate. trans-Anhydromevalonate 5-phosphate <=> Isopentenyl phosphate + CO2 (R12895, EC 4.1.1.126). Catalysed by flavin prenyltransferase: Metho_2230; anhydromevalonate phosphate decarboxylase: Metho_2162.
Step 7: From the product of step 3: (R)-Mevalonate => (R)-Mevalonate 3-phosphate. Reaction R10779. No gene is listed for this step.
Step 8: (R)-Mevalonate 3-phosphate => (R)-Mevalonate 3,5-bisphosphate. Reaction R10780. No gene is listed for this step.
Step 9: (R)-Mevalonate 3,5-bisphosphate => Isopentenyl phosphate. Reaction R10781. No gene is listed for this step.
Step 10: Isopentenyl phosphate => Isopentenyl diphosphate. ATP + Isopentenyl phosphate <=> ADP + Isopentenyl diphosphate (R10093, EC 2.7.4.26). Catalysed by isopentenyl phosphate kinase: Metho_1634.
Step 11: Isopentenyl diphosphate <=> Dimethylallyl diphosphate (R01123, EC 5.3.3.2). Catalysed by isopentenyl-diphosphate Delta-isomerase: Metho_1633.

C10-C20 isoprenoid biosynthesis, bacteria (module M00364, complete in this genome)
Step 1: Dimethylallyl diphosphate + Isopentenyl diphosphate => Geranyl diphosphate. Dimethylallyl diphosphate + Isopentenyl diphosphate <=> Diphosphate + Geranyl diphosphate (R01658, EC 2.5.1.1). Catalysed by geranylgeranyl diphosphate synthase, type I: Metho_1631.
Step 2: Geranyl diphosphate + Isopentenyl diphosphate => trans,trans-Farnesyl diphosphate. Geranyl diphosphate + Isopentenyl diphosphate <=> Diphosphate + trans,trans-Farnesyl diphosphate (R02003, EC 2.5.1.10). Catalysed by geranylgeranyl diphosphate synthase, type I: Metho_1631.
Step 3: trans,trans-Farnesyl diphosphate + Isopentenyl diphosphate => Geranylgeranyl diphosphate. trans,trans-Farnesyl diphosphate + Isopentenyl diphosphate <=> Diphosphate + Geranylgeranyl diphosphate (R02061, EC 2.5.1.29). Catalysed by geranylgeranyl diphosphate synthase, type I: Metho_1631.

Further reactions
* trans,trans-Farnesyl diphosphate => di-trans,poly-cis-Undecaprenyl diphosphate. trans,trans-Farnesyl diphosphate + 8 Isopentenyl diphosphate <=> di-trans,poly-cis-Undecaprenyl diphosphate + 8 Diphosphate (R06447, EC 2.5.1.31). Catalysed by undecaprenyl diphosphate synthase: Metho_0104.
* Geranylgeranyl diphosphate => all-trans-Pentaprenyl diphosphate. Geranylgeranyl diphosphate + Isopentenyl diphosphate <=> all-trans-Pentaprenyl diphosphate + Diphosphate (R07475, EC 2.5.1.81). Catalysed by geranylfarnesyl diphosphate synthase: Metho_0831.
* Geranylgeranyl diphosphate => tritrans,heptacis-Undecaprenyl diphosphate. Geranylgeranyl diphosphate + 7 Isopentenyl diphosphate <=> 7 Diphosphate + tritrans,heptacis-Undecaprenyl diphosphate (R09730, EC 2.5.1.89). Catalysed by tritrans,polycis-undecaprenyl-diphosphate synthase [geranylgeranyl-diphosphate specific]: Metho_1987.

Modules complete in this genome
* C10-C20 isoprenoid biosynthesis, bacteria (M00364)
* C10-C20 isoprenoid biosynthesis, archaea (M00365)
* C5 isoprenoid biosynthesis, mevalonate pathway, archaea (M00849)
